Organism: Solanum pennellii
Source: SpennelliiCyc enzyme list, placed on PMN pathways by enzyme name (computationally predicted pathway/genome database)

Steps:
1. α-D-galactopyranose + ATP => H+ + α-D-galactose 1-phosphate + ADP (EC 2.7.1.6)
   enzyme: galactokinase, encoded by Sopen01g020110, Sopen01g023960
2. H+ + α-D-galactose 1-phosphate + UTP => UDP-α-D-galactose + diphosphate (EC 2.7.7.10, 2.7.7.64)
   enzyme: UDP-galactose pyrophosphorylase, encoded by Sopen04g025940
3. UDP-α-D-galactose <=> UDP-α-D-glucose (EC 5.1.3.2)
   enzyme: UDP-glucose 4-epimerase, encoded by Sopen12g024400, Sopen08g028890, Sopen08g030690, Sopen01g023960

Genes (6): Sopen01g020110, Sopen01g023960, Sopen04g025940, Sopen12g024400, Sopen08g028890, Sopen08g030690

This is the pathway D-galactose detoxification

Identifier: PWY-3821
Synonyms: UDP-D-galatose biosynthesis (from D-galactose)
Pathway class: Detoxification
Linked pathways: UDP-α-D-glucose -> UDP-α-D-xylose biosynthesis -> sucrose biosynthesis I (from photosynthesis)
Evidence in the reference record: computational

Summary (from the reference record of this pathway):
Even at low concentrations, free galactose and its derivatives are toxic to plants. This has been shown to be due to the inhibition of incorporation of glucose into cellulose, which in turns results in an inhibition of elongation of growth. However the molecular basis galactose toxicity is unclear. Feeding inhibitory concentrations of external galactose to intact roots is linked to an increase in galactose-1-phosphate but a decrease of UDP-galactose. It was shown that galactose-1-phosphate can act as a competitive inhibitor of UTP:glucose-1-phosphate uridyl transferase thereby inhibiting the formation of UDP-glucose, a precursor of cellulose biosynthesis (note that it was subsequently argued that the concentration of galactose-1-phosphate used in the experiment is unlikely to be physiological [PMID 9225860]. Other studies using galactose-resistant cell lines offered UDP-galactose as the main toxic metabolite (resistant lines were characterized by increased levels of UDP-galactose-4-epimerase). Irrespective of the exact mode of toxicity, plants must exercise a tight control over the levels of free galactose and its phosphorylated derivatives. Although galactose degradation is often understood to occur via the transfer of the UDP moiety of UDP-glucose to galactose-1-phosphate to form UDP-galactose (Leloir pathway, see galactose degradation I (Leloir pathway)), the degradation of galactose has also been shown in plants to occur via the conversion of galactose-1-phosphate to UDP-galactose by an uridyltransferase using UTP as uridine diphosphate source. The uridylation of galactose-1-phosphate is followed by the epimerization of UDP-galactose into UDP-glucose which is thought to play a central role as 'branch point' metabolite (formation of glucose-1-phosphate for energy needs, synthesis of transportable sucrose, or cell-wall synthesis in developing seedlings).
